Organism: Tatumella morbirosei. Proteins placed by automatic annotation (unreviewed entries).

Sub-pathway: lipid IV(A) from (3R)-3-hydroxytetradecanoyl-[acyl-carrier-protein] and UDP-N-acetyl-alpha-D-glucosamine
Step 1 of 6: acyl-[acyl-carrier-protein]--UDP-N-acetylglucosamine O-acyltransferase (EC 2.3.1.129). Genes: lpxA (HA49_18765, A0A095U7E2)
  a (3R)-hydroxyacyl-[ACP] + UDP-N-acetyl-alpha-D-glucosamine = a UDP-3-O-[(3R)-3-hydroxyacyl]-N-acetyl-alpha-D-glucosamine + holo-[ACP] [RHEA:67812]
Step 2 of 6: UDP-3-O-acyl-N-acetylglucosamine deacetylase (EC 3.5.1.108). Genes: lpxC (HA49_19085, A0A095U7L7)
  a UDP-3-O-[(3R)-3-hydroxyacyl]-N-acetyl-alpha-D-glucosamine + H2O = a UDP-3-O-[(3R)-3-hydroxyacyl]-alpha-D-glucosamine + acetate [RHEA:67816]
Step 3 of 6: UDP-3-O-(3-hydroxymyristoyl)glucosamine N-acyltransferase (EC 2.3.1.191). Genes: lpxD (HA49_18775, A0A095V6P6)
  a UDP-3-O-[(3R)-3-hydroxyacyl]-alpha-D-glucosamine + a (3R)-hydroxyacyl-[ACP] = a UDP-2-N,3-O-bis[(3R)-3-hydroxyacyl]-alpha-D-glucosamine + holo-[ACP] + H(+) [RHEA:53836]
  UDP-3-O-[(3R)-3-hydroxytetradecanoyl]-alpha-D-glucosamine + (3R)-hydroxytetradecanoyl-[ACP] = UDP-2-N,3-O-bis[(3R)-3-hydroxytetradecanoyl]-alpha-D-glucosamine + holo-[ACP] + H(+) [RHEA:17817]
Step 4 of 6: UDP-2,3-diacylglucosamine diphosphatase (EC 3.6.1.54). Genes: lpxH (HA49_08290, A0A095TEX5)
  UDP-2-N,3-O-bis[(3R)-3-hydroxytetradecanoyl]-alpha-D-glucosamine + H2O = 2-N,3-O-bis[(3R)-3-hydroxytetradecanoyl]-alpha-D-glucosaminyl 1-phosphate + UMP + 2 H(+) [RHEA:25213]
Step 5 of 6: lipid-A-disaccharide synthase (EC 2.4.1.182). Genes: lpxB (HA49_18760, A0A095T156)
  a lipid X + a UDP-2-N,3-O-bis[(3R)-3-hydroxyacyl]-alpha-D-glucosamine = a lipid A disaccharide + UDP + H(+) [RHEA:67828]
  2-N,3-O-bis[(3R)-3-hydroxytetradecanoyl]-alpha-D-glucosaminyl 1-phosphate + UDP-2-N,3-O-bis[(3R)-3-hydroxytetradecanoyl]-alpha-D-glucosamine = lipid A disaccharide (E. coli) + UDP + H(+) [RHEA:22668]
Step 6 of 6: tetraacyldisaccharide 4'-kinase (EC 2.7.1.130). Genes: lpxK (HA49_09890, A0A095UGJ4)
  a lipid A disaccharide + ATP = a lipid IVA + ADP + H(+) [RHEA:67840]

Pathway: lipid IV(A) biosynthesis (glycolipid biosynthesis) in Tatumella morbirosei.
